PpGpp biosynthesis in Luteimonas cucumeris

Class: Purine metabolism. Proteins placed by automatic annotation (unreviewed entries).

Sub-pathway: ppGpp from GDP
Step 1 of 1: guanosine-3',5'-bis(diphosphate) 3'-diphosphatase (EC 3.1.7.2). Genes: IP90_00456 (A0A562LF05)
  guanosine 3',5'-bis(diphosphate) + H2O = GDP + diphosphate + H(+) [RHEA:14253]
